# Protein biosynthesis > ribosome biogenesis > large ribosomal subunit (LSU) > LSU proteome > component RPL8

Organism: Capsicum annuum
Source: MapMan bin assignment (PLAZA 5.0)

Genes assigned to this bin (3):
- CAN.G1110.19
- CAN.G162.135
- CAN.G262.13

Identifier: 17.1.2.1.7
Parent bin: Protein biosynthesis > ribosome biogenesis > large ribosomal subunit (LSU) > LSU proteome
